ecModel (Yeast-Species-GEMs, ec_Dekkera_bruxellensis_GEM): Glycerolipid metabolism (part 4 of 4)
Organism: Brettanomyces bruxellensis
450 reactions and 21 genes.

reaction | equation | compartment | EC | gene rule | PMID
r_2347: PA phosphatase (1-16:1, 2-18:1), ER membrane | H2O + phosphatidate (1-16:1, 2-18:1) → phosphate + diglyceride (1-16:1, 2-18:1) | endoplasmic reticulum membrane | 3.1.3.4 | A0A3F2Y8J8_DEKBR | -
r_2335No2: 1-acyl-sn-glycerol-3-phosphate acyltransferase (1-16:1, 2-18:1), ER membrane (No2) | 0.0037037 prot_A0A3F2Y3G0 [cytoplasm] + pmet_r_2335 [endoplasmic reticulum membrane] → CoA [endoplasmic reticulum membrane] + phosphatidate (1-16:1, 2-18:1) [endoplasmic reticulum membrane] | several | - | A0A3F2Y3G0_DEKBR | -
r_2310: glycerol-3-phosphate acyltransferase (18:0), ER membrane | stearoyl-CoA + glycerol 3-phosphate → CoA + 1-acyl-sn-glycerol 3-phosphate (18:0) | endoplasmic reticulum membrane | 2.3.1.15, 2.3.1.42 | A0A3F2XYC1_DEKBR or A0A3F2Y4Q2_DEKBR | -
r_2336: 1-acyl-sn-glycerol-3-phosphate acyltransferase (1-18:0, 2-16:1), ER membrane | palmitoleoyl-CoA(4-) + 1-acyl-sn-glycerol 3-phosphate (18:0) → CoA + phosphatidate (1-18:0, 2-16:1) | endoplasmic reticulum membrane | 2.3.1.23, 2.3.1.51 | A0A3F2Y3G0_DEKBR | -
r_2348: PA phosphatase (1-18:0, 2-16:1), ER membrane | H2O + phosphatidate (1-18:0, 2-16:1) → phosphate + diglyceride (1-18:0, 2-16:1) | endoplasmic reticulum membrane | 3.1.3.4 | A0A3F2Y8J8_DEKBR | -
arm_r_2337: 1-acyl-sn-glycerol-3-phosphate acyltransferase (1-18:0, 2-18:1), ER membrane (arm) | oleoyl-CoA + 1-acyl-sn-glycerol 3-phosphate (18:0) → pmet_r_2337 | endoplasmic reticulum membrane | - | A0A3F2Y2U2_DEKBR or A0A3F2Y3G0_DEKBR | -
r_2337No1: 1-acyl-sn-glycerol-3-phosphate acyltransferase (1-18:0, 2-18:1), ER membrane (No1) | 0.0037037 prot_A0A3F2Y2U2 [cytoplasm] + pmet_r_2337 [endoplasmic reticulum membrane] → CoA [endoplasmic reticulum membrane] + phosphatidate (1-18:0, 2-18:1) [endoplasmic reticulum membrane] | several | - | A0A3F2Y2U2_DEKBR | -
r_2349: PA phosphatase (1-18:0, 2-18:1), ER membrane | H2O + phosphatidate (1-18:0, 2-18:1) → phosphate + diglyceride (1-18:0, 2-18:1) | endoplasmic reticulum membrane | 3.1.3.4 | A0A3F2Y8J8_DEKBR | -
r_2337No2: 1-acyl-sn-glycerol-3-phosphate acyltransferase (1-18:0, 2-18:1), ER membrane (No2) | 0.0037037 prot_A0A3F2Y3G0 [cytoplasm] + pmet_r_2337 [endoplasmic reticulum membrane] → CoA [endoplasmic reticulum membrane] + phosphatidate (1-18:0, 2-18:1) [endoplasmic reticulum membrane] | several | - | A0A3F2Y3G0_DEKBR | -
r_2311: glycerol-3-phosphate acyltransferase (18:1), ER membrane | oleoyl-CoA + glycerol 3-phosphate → CoA + 1-acyl-sn-glycerol 3-phosphate (18:1) | endoplasmic reticulum membrane | 2.3.1.15, 2.3.1.42 | A0A3F2XYC1_DEKBR or A0A3F2Y4Q2_DEKBR | -
r_2338: 1-acyl-sn-glycerol-3-phosphate acyltransferase (1-18:1, 2-16:1), ER membrane | palmitoleoyl-CoA(4-) + 1-acyl-sn-glycerol 3-phosphate (18:1) → CoA + phosphatidate (1-18:1, 2-16:1) | endoplasmic reticulum membrane | 2.3.1.23, 2.3.1.51 | A0A3F2Y3G0_DEKBR | -
r_2350: PA phosphatase (1-18:1, 2-16:1), ER membrane | H2O + phosphatidate (1-18:1, 2-16:1) → phosphate + diglyceride (1-18:1, 2-16:1) | endoplasmic reticulum membrane | 3.1.3.4 | A0A3F2Y8J8_DEKBR | -
arm_r_2339: 1-acyl-sn-glycerol-3-phosphate acyltransferase (1-18:1, 2-18:1), ER membrane (arm) | oleoyl-CoA + 1-acyl-sn-glycerol 3-phosphate (18:1) → pmet_r_2339 | endoplasmic reticulum membrane | - | A0A3F2Y2U2_DEKBR or A0A3F2Y3G0_DEKBR | -
r_2339No1: 1-acyl-sn-glycerol-3-phosphate acyltransferase (1-18:1, 2-18:1), ER membrane (No1) | 0.0037037 prot_A0A3F2Y2U2 [cytoplasm] + pmet_r_2339 [endoplasmic reticulum membrane] → CoA [endoplasmic reticulum membrane] + phosphatidate (1-18:1, 2-18:1) [endoplasmic reticulum membrane] | several | - | A0A3F2Y2U2_DEKBR | -
r_2351: PA phosphatase (1-18:1, 2-18:1), ER membrane | H2O + phosphatidate (1-18:1, 2-18:1) → phosphate + diglyceride (1-18:1, 2-18:1) | endoplasmic reticulum membrane | 3.1.3.4 | A0A3F2Y8J8_DEKBR | -
r_2339No2: 1-acyl-sn-glycerol-3-phosphate acyltransferase (1-18:1, 2-18:1), ER membrane (No2) | 0.0037037 prot_A0A3F2Y3G0 [cytoplasm] + pmet_r_2339 [endoplasmic reticulum membrane] → CoA [endoplasmic reticulum membrane] + phosphatidate (1-18:1, 2-18:1) [endoplasmic reticulum membrane] | several | - | A0A3F2Y3G0_DEKBR | -
r_2312: dihydroxyacetone phosphate acyltransferase (16:0), ER membrane | palmitoyl-CoA + dihydroxyacetone phosphate → CoA + acylglycerone phosphate (16:0) | endoplasmic reticulum membrane | 2.3.1.15, 2.3.1.42 | A0A3F2XYC1_DEKBR or A0A3F2Y4Q2_DEKBR | -
r_2313: dihydroxyacetone phosphate acyltransferase (16:1), ER membrane | palmitoleoyl-CoA(4-) + dihydroxyacetone phosphate → CoA + acylglycerone phosphate (16:1) | endoplasmic reticulum membrane | 2.3.1.15, 2.3.1.42 | A0A3F2XYC1_DEKBR or A0A3F2Y4Q2_DEKBR | -
r_2314: dihydroxyacetone phosphate acyltransferase (18:0), ER membrane | stearoyl-CoA + dihydroxyacetone phosphate → CoA + acylglycerone phosphate (18:0) | endoplasmic reticulum membrane | 2.3.1.15, 2.3.1.42 | A0A3F2XYC1_DEKBR or A0A3F2Y4Q2_DEKBR | -
r_2315: dihydroxyacetone phosphate acyltransferase (18:1), ER membrane | oleoyl-CoA + dihydroxyacetone phosphate → CoA + acylglycerone phosphate (18:1) | endoplasmic reticulum membrane | 2.3.1.15, 2.3.1.42 | A0A3F2XYC1_DEKBR or A0A3F2Y4Q2_DEKBR | -
r_2316: glycerol-3-phosphate acyltransferase (16:0), lipid particle | glycerol 3-phosphate + palmitoyl-CoA → CoA + 1-acyl-sn-glycerol 3-phosphate (16:0) | lipid particle | 2.3.1.15, 2.3.1.42 | A0A3F2XYC1_DEKBR or A0A3F2Y4Q2_DEKBR | -
r_2340No1: 1-acyl-sn-glycerol-3-phosphate acyltransferase (1-16:0, 2-18:1), lipid particle (No1) | oleoyl-CoA [lipid particle] + 1-acyl-sn-glycerol 3-phosphate (16:0) [lipid particle] + 0.0037037 prot_A0A3F2Y2U2 [cytoplasm] → CoA [lipid particle] + phosphatidate (1-16:0, 2-18:1) [lipid particle] | several | - | A0A3F2Y2U2_DEKBR | -
r_2317: glycerol-3-phosphate acyltransferase (16:1), lipid particle | glycerol 3-phosphate + palmitoleoyl-CoA(4-) → CoA + 1-acyl-sn-glycerol 3-phosphate (16:1) | lipid particle | 2.3.1.15, 2.3.1.42 | A0A3F2XYC1_DEKBR or A0A3F2Y4Q2_DEKBR | -
r_2341No1: 1-acyl-sn-glycerol-3-phosphate acyltransferase (1-16:1, 2-18:1), lipid particle (No1) | oleoyl-CoA [lipid particle] + 1-acyl-sn-glycerol 3-phosphate (16:1) [lipid particle] + 0.0037037 prot_A0A3F2Y2U2 [cytoplasm] → CoA [lipid particle] + phosphatidate (1-16:1, 2-18:1) [lipid particle] | several | - | A0A3F2Y2U2_DEKBR | -
r_2318: glycerol-3-phosphate acyltransferase (18:0), lipid particle | glycerol 3-phosphate + stearoyl-CoA → CoA + 1-acyl-sn-glycerol 3-phosphate (18:0) | lipid particle | 2.3.1.15, 2.3.1.42 | A0A3F2XYC1_DEKBR or A0A3F2Y4Q2_DEKBR | -
r_2342No1: 1-acyl-sn-glycerol-3-phosphate acyltransferase (1-18:0, 2-18:1), lipid particle (No1) | oleoyl-CoA [lipid particle] + 1-acyl-sn-glycerol 3-phosphate (18:0) [lipid particle] + 0.0037037 prot_A0A3F2Y2U2 [cytoplasm] → CoA [lipid particle] + phosphatidate (1-18:0, 2-18:1) [lipid particle] | several | - | A0A3F2Y2U2_DEKBR | -
r_2319: glycerol-3-phosphate acyltransferase (18:1), lipid particle | glycerol 3-phosphate + oleoyl-CoA → CoA + 1-acyl-sn-glycerol 3-phosphate (18:1) | lipid particle | 2.3.1.15, 2.3.1.42 | A0A3F2XYC1_DEKBR or A0A3F2Y4Q2_DEKBR | -
r_2343No1: 1-acyl-sn-glycerol-3-phosphate acyltransferase (1-18:1, 2-18:1), lipid particle (No1) | oleoyl-CoA [lipid particle] + 1-acyl-sn-glycerol 3-phosphate (18:1) [lipid particle] + 0.0037037 prot_A0A3F2Y2U2 [cytoplasm] → CoA [lipid particle] + phosphatidate (1-18:1, 2-18:1) [lipid particle] | several | - | A0A3F2Y2U2_DEKBR | -
r_2320: dihydroxyacetone phosphate acyltransferase (16:0), lipid particle | dihydroxyacetone phosphate + palmitoyl-CoA → CoA + acylglycerone phosphate (16:0) | lipid particle | 2.3.1.15, 2.3.1.42 | A0A3F2XYC1_DEKBR or A0A3F2Y4Q2_DEKBR | -
r_2321: dihydroxyacetone phosphate acyltransferase (16:1), lipid particle | dihydroxyacetone phosphate + palmitoleoyl-CoA(4-) → CoA + acylglycerone phosphate (16:1) | lipid particle | 2.3.1.15, 2.3.1.42 | A0A3F2XYC1_DEKBR or A0A3F2Y4Q2_DEKBR | -
r_2322: dihydroxyacetone phosphate acyltransferase (18:0), lipid particle | dihydroxyacetone phosphate + stearoyl-CoA → CoA + acylglycerone phosphate (18:0) | lipid particle | 2.3.1.15, 2.3.1.42 | A0A3F2XYC1_DEKBR or A0A3F2Y4Q2_DEKBR | -
r_2323: dihydroxyacetone phosphate acyltransferase (18:1), lipid particle | dihydroxyacetone phosphate + oleoyl-CoA → CoA + acylglycerone phosphate (18:1) | lipid particle | 2.3.1.15, 2.3.1.42 | A0A3F2XYC1_DEKBR or A0A3F2Y4Q2_DEKBR | -
r_3224: DGPP phosphatase (1-16:0, 2-16:1), vacuolar membrane | H2O + 1,2-diacylglycerol 3-diphosphate (1-16:0, 2-16:1) → phosphatidate (1-16:0, 2-16:1) + phosphate + H+ | vacuolar membrane | 3.1.3.4, 3.1.3.81 | A0A3F2YA23_DEKBR | -
r_2352: PA phosphatase (1-16:0, 2-16:1), vacuolar membrane | phosphatidate (1-16:0, 2-16:1) + H2O → phosphate + diglyceride (1-16:0, 2-16:1) | vacuolar membrane | 3.1.3.4, 3.1.3.81 | A0A3F2YA23_DEKBR | -
r_3225: DGPP phosphatase (1-16:1, 2-16:1), vacuolar membrane | H2O + 1,2-diacylglycerol 3-diphosphate (1-16:1, 2-16:1) → phosphate + phosphatidate (1-16:1, 2-16:1) + H+ | vacuolar membrane | 3.1.3.4, 3.1.3.81 | A0A3F2YA23_DEKBR | -
r_2354: PA phosphatase (1-16:1, 2-16:1), vacuolar membrane | H2O + phosphatidate (1-16:1, 2-16:1) → phosphate + diglyceride (1-16:1, 2-16:1) | vacuolar membrane | 3.1.3.4, 3.1.3.81 | A0A3F2YA23_DEKBR | -
r_3226: DGPP phosphatase (1-18:0, 2-16:1), vacuolar membrane | H2O + 1,2-diacylglycerol 3-diphosphate (1-18:0, 2-16:1) → phosphate + phosphatidate (1-18:0, 2-16:1) + H+ | vacuolar membrane | 3.1.3.4, 3.1.3.81 | A0A3F2YA23_DEKBR | -
r_2356: PA phosphatase (1-18:0, 2-16:1), vacuolar membrane | H2O + phosphatidate (1-18:0, 2-16:1) → phosphate + diglyceride (1-18:0, 2-16:1) | vacuolar membrane | 3.1.3.4, 3.1.3.81 | A0A3F2YA23_DEKBR | -
r_3227: DGPP phosphatase (1-18:1, 2-16:1), vacuolar membrane | H2O + 1,2-diacylglycerol 3-diphosphate (1-18:1, 2-16:1) → phosphate + phosphatidate (1-18:1, 2-16:1) + H+ | vacuolar membrane | 3.1.3.4, 3.1.3.81 | A0A3F2YA23_DEKBR | -
r_2358: PA phosphatase (1-18:1, 2-16:1), vacuolar membrane | H2O + phosphatidate (1-18:1, 2-16:1) → phosphate + diglyceride (1-18:1, 2-16:1) | vacuolar membrane | 3.1.3.4, 3.1.3.81 | A0A3F2YA23_DEKBR | -
r_3228: DGPP phosphatase (1-16:0, 2-18:1), vacuolar membrane | H2O + 1,2-diacylglycerol 3-diphosphate (1-16:0, 2-18:1) → phosphate + phosphatidate (1-16:0, 2-18:1) + H+ | vacuolar membrane | 3.1.3.4, 3.1.3.81 | A0A3F2YA23_DEKBR | -
r_2353: PA phosphatase (1-16:0, 2-18:1), vacuolar membrane | H2O + phosphatidate (1-16:0, 2-18:1) → phosphate + diglyceride (1-16:0, 2-18:1) | vacuolar membrane | 3.1.3.4, 3.1.3.81 | A0A3F2YA23_DEKBR | -
r_3229: DGPP phosphatase (1-16:1, 2-18:1), vacuolar membrane | H2O + 1,2-diacylglycerol 3-diphosphate (1-16:1, 2-18:1) → phosphate + phosphatidate (1-16:1, 2-18:1) + H+ | vacuolar membrane | 3.1.3.4, 3.1.3.81 | A0A3F2YA23_DEKBR | -
r_2355: PA phosphatase (1-16:1, 2-18:1), vacuolar membrane | H2O + phosphatidate (1-16:1, 2-18:1) → phosphate + diglyceride (1-16:1, 2-18:1) | vacuolar membrane | 3.1.3.4, 3.1.3.81 | A0A3F2YA23_DEKBR | -
r_3230: DGPP phosphatase (1-18:0, 2-18:1), vacuolar membrane | H2O + 1,2-diacylglycerol 3-diphosphate (1-18:0, 2-18:1) → phosphate + phosphatidate (1-18:0, 2-18:1) + H+ | vacuolar membrane | 3.1.3.4, 3.1.3.81 | A0A3F2YA23_DEKBR | -
r_2357: PA phosphatase (1-18:0, 2-18:1), vacuolar membrane | H2O + phosphatidate (1-18:0, 2-18:1) → phosphate + diglyceride (1-18:0, 2-18:1) | vacuolar membrane | 3.1.3.4, 3.1.3.81 | A0A3F2YA23_DEKBR | -
r_3231: DGPP phosphatase (1-18:1, 2-18:1), vacuolar membrane | H2O + 1,2-diacylglycerol 3-diphosphate (1-18:1, 2-18:1) → phosphate + phosphatidate (1-18:1, 2-18:1) + H+ | vacuolar membrane | 3.1.3.4, 3.1.3.81 | A0A3F2YA23_DEKBR | -
r_2359: PA phosphatase (1-18:1, 2-18:1), vacuolar membrane | H2O + phosphatidate (1-18:1, 2-18:1) → phosphate + diglyceride (1-18:1, 2-18:1) | vacuolar membrane | 3.1.3.4, 3.1.3.81 | A0A3F2YA23_DEKBR | -
r_3244: lysoPA phosphatase (16:0), vacuolar membrane | H2O + 1-acyl-sn-glycerol 3-phosphate (16:0) → phosphate + 1-monoglyceride (16:0) | vacuolar membrane | 3.1.3.4, 3.1.3.81 | A0A3F2YA23_DEKBR | -
r_3245: lysoPA phosphatase (16:1), vacuolar membrane | H2O + 1-acyl-sn-glycerol 3-phosphate (16:1) → phosphate + 1-monoglyceride (16:1) | vacuolar membrane | 3.1.3.4, 3.1.3.81 | A0A3F2YA23_DEKBR | -
r_3246: lysoPA phosphatase (18:0), vacuolar membrane | H2O + 1-acyl-sn-glycerol 3-phosphate (18:0) → phosphate + 1-monoglyceride (18:0) | vacuolar membrane | 3.1.3.4, 3.1.3.81 | A0A3F2YA23_DEKBR | -
r_3247: lysoPA phosphatase (18:1), vacuolar membrane | H2O + 1-acyl-sn-glycerol 3-phosphate (18:1) → phosphate + 1-monoglyceride (18:1) | vacuolar membrane | 3.1.3.4, 3.1.3.81 | A0A3F2YA23_DEKBR | -
r_3304: DAG lipase (1-16:0, 2-18:1), mitochondrion | H2O + diglyceride (1-16:0, 2-18:1) → H+ + 1-monoglyceride (16:0) + oleate | mitochondrion | 3.1.1.3 | A0A3F2Y8X1_DEKBR | -
r_3305: DAG lipase (1-16:1, 2-18:1), mitochondrion | H2O + diglyceride (1-16:1, 2-18:1) → H+ + oleate + 1-monoglyceride (16:1) | mitochondrion | 3.1.1.3 | A0A3F2Y8X1_DEKBR | -
r_3306: DAG lipase (1-18:0, 2-18:1), mitochondrion | H2O + diglyceride (1-18:0, 2-18:1) → H+ + oleate + 1-monoglyceride (18:0) | mitochondrion | 3.1.1.3 | A0A3F2Y8X1_DEKBR | -
r_3307: DAG lipase (1-18:1, 2-18:1), mitochondrion | H2O + diglyceride (1-18:1, 2-18:1) → H+ + oleate + 1-monoglyceride (18:1) | mitochondrion | 3.1.1.3 | A0A3F2Y8X1_DEKBR | -
r_3312: lysoPE (1-16:0) oleoyl-CoA acyltransferase, lipid particle | oleoyl-CoA + 1-acylglycerophosphoethanolamine (16:0) → CoA + phosphatidylethanolamine (1-16:0, 2-18:1) | lipid particle | 3.1.1.3 | A0A3F2Y911_DEKBR | -
r_3313: lysoPE (1-16:1) oleoyl-CoA acyltransferase, lipid particle | oleoyl-CoA + 1-acylglycerophosphoethanolamine (16:1) → CoA + phosphatidylethanolamine (1-16:1, 2-18:1) | lipid particle | 3.1.1.3 | A0A3F2Y911_DEKBR | -
r_3314: lysoPE (1-18:0) oleoyl-CoA acyltransferase, lipid particle | oleoyl-CoA + 1-acylglycerophosphoethanolamine (18:0) → CoA + phosphatidylethanolamine (1-18:0, 2-18:1) | lipid particle | 3.1.1.3 | A0A3F2Y911_DEKBR | -
r_3315: lysoPE (1-18:1) oleoyl-CoA acyltransferase, lipid particle | oleoyl-CoA + 1-acylglycerophosphoethanolamine (18:1) → CoA + phosphatidylethanolamine (1-18:1, 2-18:1) | lipid particle | 3.1.1.3 | A0A3F2Y911_DEKBR | -
r_2400: diacylglycerol acyltransferase (1-16:0, 2-16:1, 3-16:0), lipid particle | palmitoyl-CoA + diglyceride (1-16:0, 2-16:1) → CoA + triglyceride (1-16:0, 2-16:1, 3-16:0) | lipid particle | 2.3.1.20, 2.3.1.22 | Dekkera_bruxellensis@Seq_2754 | -
r_3264: TAG lipase (1-16:0, 2-16:1, 3-16:0), lipid particle | triglyceride (1-16:0, 2-16:1, 3-16:0) + H2O → H+ + palmitate + diglyceride (1-16:0, 2-16:1) | lipid particle | 3.1.1.-, 3.1.1.3 | A0A3F2Y7W8_DEKBR or A0A3F2Y911_DEKBR | -
r_2408: diacylglycerol acyltransferase (1-16:0, 2-16:1, 3-16:1), lipid particle | palmitoleoyl-CoA(4-) + diglyceride (1-16:0, 2-16:1) → CoA + triglyceride (1-16:0, 2-16:1, 3-16:1) | lipid particle | 2.3.1.20, 2.3.1.22 | Dekkera_bruxellensis@Seq_2754 | -
r_3265: TAG lipase (1-16:0, 2-16:1, 3-16:1), lipid particle | triglyceride (1-16:0, 2-16:1, 3-16:1) + H2O → H+ + palmitoleate + diglyceride (1-16:0, 2-16:1) | lipid particle | 3.1.1.-, 3.1.1.3 | A0A3F2Y7W8_DEKBR or A0A3F2Y911_DEKBR | -
r_2416: diacylglycerol acyltransferase (1-16:0, 2-16:1, 3-18:0), lipid particle | stearoyl-CoA + diglyceride (1-16:0, 2-16:1) → CoA + triglyceride (1-16:0, 2-16:1, 3-18:0) | lipid particle | 2.3.1.20, 2.3.1.22 | Dekkera_bruxellensis@Seq_2754 | -
r_3266: TAG lipase (1-16:0, 2-16:1, 3-18:0), lipid particle | triglyceride (1-16:0, 2-16:1, 3-18:0) + H2O → H+ + stearate + diglyceride (1-16:0, 2-16:1) | lipid particle | 3.1.1.-, 3.1.1.3 | A0A3F2Y7W8_DEKBR or A0A3F2Y911_DEKBR | -
r_2424: diacylglycerol acyltransferase (1-16:0, 2-16:1, 3-18:1), lipid particle | oleoyl-CoA + diglyceride (1-16:0, 2-16:1) → CoA + triglyceride (1-16:0, 2-16:1, 3-18:1) | lipid particle | 2.3.1.20, 2.3.1.22 | Dekkera_bruxellensis@Seq_2754 | -
r_3267: TAG lipase (1-16:0, 2-16:1, 3-18:1), lipid particle | triglyceride (1-16:0, 2-16:1, 3-18:1) + H2O → H+ + oleate + diglyceride (1-16:0, 2-16:1) | lipid particle | 3.1.1.-, 3.1.1.3 | A0A3F2Y7W8_DEKBR or A0A3F2Y911_DEKBR | -
r_3296: DAG lipase (1-16:0, 2-16:1), lipid particle | diglyceride (1-16:0, 2-16:1) + H2O → H+ + palmitoleate + 1-monoglyceride (16:0) | lipid particle | 3.1.1.3 | A0A3F2Y911_DEKBR | -
r_3308: MAG lipase (1-16:0), lipid particle | H2O + 1-monoglyceride (16:0) → H+ + palmitate + glycerol | lipid particle | 3.1.1.23 | A0A3F2Y4L5_DEKBR | -
r_2401: diacylglycerol acyltransferase (1-16:0, 2-18:1, 3-16:0), lipid particle | palmitoyl-CoA + diglyceride (1-16:0, 2-18:1) → CoA + triglyceride (1-16:0, 2-18:1, 3-16:0) | lipid particle | 2.3.1.20, 2.3.1.22 | Dekkera_bruxellensis@Seq_2754 | -
r_3280: TAG lipase (1-16:0, 2-18:1, 3-16:0), lipid particle | triglyceride (1-16:0, 2-18:1, 3-16:0) + H2O → H+ + palmitate + diglyceride (1-16:0, 2-18:1) | lipid particle | 3.1.1.-, 3.1.1.3 | A0A3F2Y7W8_DEKBR or A0A3F2Y911_DEKBR | -
r_2409: diacylglycerol acyltransferase (1-16:0, 2-18:1, 3-16:1), lipid particle | palmitoleoyl-CoA(4-) + diglyceride (1-16:0, 2-18:1) → CoA + triglyceride (1-16:0, 2-18:1, 3-16:1) | lipid particle | 2.3.1.20, 2.3.1.22 | Dekkera_bruxellensis@Seq_2754 | -
r_3281: TAG lipase (1-16:0, 2-18:1, 3-16:1), lipid particle | triglyceride (1-16:0, 2-18:1, 3-16:1) + H2O → H+ + palmitoleate + diglyceride (1-16:0, 2-18:1) | lipid particle | 3.1.1.-, 3.1.1.3 | A0A3F2Y7W8_DEKBR or A0A3F2Y911_DEKBR | -
r_2417: diacylglycerol acyltransferase (1-16:0, 2-18:1, 3-18:0), lipid particle | stearoyl-CoA + diglyceride (1-16:0, 2-18:1) → CoA + triglyceride (1-16:0, 2-18:1, 3-18:0) | lipid particle | 2.3.1.20, 2.3.1.22 | Dekkera_bruxellensis@Seq_2754 | -
r_3282: TAG lipase (1-16:0, 2-18:1, 3-18:0), lipid particle | triglyceride (1-16:0, 2-18:1, 3-18:0) + H2O → H+ + stearate + diglyceride (1-16:0, 2-18:1) | lipid particle | 3.1.1.-, 3.1.1.3 | A0A3F2Y7W8_DEKBR or A0A3F2Y911_DEKBR | -
r_2425: diacylglycerol acyltransferase (1-16:0, 2-18:1, 3-18:1), lipid particle | oleoyl-CoA + diglyceride (1-16:0, 2-18:1) → CoA + triglyceride (1-16:0, 2-18:1, 3-18:1) | lipid particle | 2.3.1.20, 2.3.1.22 | Dekkera_bruxellensis@Seq_2754 | -
r_3283: TAG lipase (1-16:0, 2-18:1, 3-18:1), lipid particle | triglyceride (1-16:0, 2-18:1, 3-18:1) + H2O → H+ + oleate + diglyceride (1-16:0, 2-18:1) | lipid particle | 3.1.1.-, 3.1.1.3 | A0A3F2Y7W8_DEKBR or A0A3F2Y911_DEKBR | -
r_3300: DAG lipase (1-16:0, 2-18:1), lipid particle | diglyceride (1-16:0, 2-18:1) + H2O → H+ + oleate + 1-monoglyceride (16:0) | lipid particle | 3.1.1.3 | A0A3F2Y911_DEKBR | -
r_2402: diacylglycerol acyltransferase (1-16:1, 2-16:1, 3-16:0), lipid particle | palmitoyl-CoA + diglyceride (1-16:1, 2-16:1) → CoA + triglyceride (1-16:1, 2-16:1, 3-16:0) | lipid particle | 2.3.1.20, 2.3.1.22 | Dekkera_bruxellensis@Seq_2754 | -
r_3268: TAG lipase (1-16:1, 2-16:1, 3-16:0), lipid particle | triglyceride (1-16:1, 2-16:1, 3-16:0) + H2O → H+ + palmitate + diglyceride (1-16:1, 2-16:1) | lipid particle | 3.1.1.-, 3.1.1.3 | A0A3F2Y7W8_DEKBR or A0A3F2Y911_DEKBR | -
r_2410: diacylglycerol acyltransferase (1-16:1, 2-16:1, 3-16:1), lipid particle | palmitoleoyl-CoA(4-) + diglyceride (1-16:1, 2-16:1) → CoA + triglyceride (1-16:1, 2-16:1, 3-16:1) | lipid particle | 2.3.1.20, 2.3.1.22 | Dekkera_bruxellensis@Seq_2754 | -
r_3269: TAG lipase (1-16:1, 2-16:1, 3-16:1), lipid particle | triglyceride (1-16:1, 2-16:1, 3-16:1) + H2O → H+ + palmitoleate + diglyceride (1-16:1, 2-16:1) | lipid particle | 3.1.1.-, 3.1.1.3 | A0A3F2Y7W8_DEKBR or A0A3F2Y911_DEKBR | -
r_2418: diacylglycerol acyltransferase (1-16:1, 2-16:1, 3-18:0), lipid particle | stearoyl-CoA + diglyceride (1-16:1, 2-16:1) → CoA + triglyceride (1-16:1, 2-16:1, 3-18:0) | lipid particle | 2.3.1.20, 2.3.1.22 | Dekkera_bruxellensis@Seq_2754 | -
r_3270: TAG lipase (1-16:1, 2-16:1, 3-18:0), lipid particle | triglyceride (1-16:1, 2-16:1, 3-18:0) + H2O → H+ + stearate + diglyceride (1-16:1, 2-16:1) | lipid particle | 3.1.1.-, 3.1.1.3 | A0A3F2Y7W8_DEKBR or A0A3F2Y911_DEKBR | -
r_2426: diacylglycerol acyltransferase (1-16:1, 2-16:1, 3-18:1), lipid particle | oleoyl-CoA + diglyceride (1-16:1, 2-16:1) → CoA + triglyceride (1-16:1, 2-16:1, 3-18:1) | lipid particle | 2.3.1.20, 2.3.1.22 | Dekkera_bruxellensis@Seq_2754 | -
r_3271: TAG lipase (1-16:1, 2-16:1, 3-18:1), lipid particle | triglyceride (1-16:1, 2-16:1, 3-18:1) + H2O → H+ + oleate + diglyceride (1-16:1, 2-16:1) | lipid particle | 3.1.1.-, 3.1.1.3 | A0A3F2Y7W8_DEKBR or A0A3F2Y911_DEKBR | -
r_3297: DAG lipase (1-16:1, 2-16:1), lipid particle | diglyceride (1-16:1, 2-16:1) + H2O → H+ + palmitoleate + 1-monoglyceride (16:1) | lipid particle | 3.1.1.3 | A0A3F2Y911_DEKBR | -
r_3309: MAG lipase (1-16:1), lipid particle | H2O + 1-monoglyceride (16:1) → H+ + palmitoleate + glycerol | lipid particle | 3.1.1.23 | A0A3F2Y4L5_DEKBR | -
r_2403: diacylglycerol acyltransferase (1-16:1, 2-18:1, 3-16:0), lipid particle | palmitoyl-CoA + diglyceride (1-16:1, 2-18:1) → CoA + triglyceride (1-16:1, 2-18:1, 3-16:0) | lipid particle | 2.3.1.20, 2.3.1.22 | Dekkera_bruxellensis@Seq_2754 | -
r_3284: TAG lipase (1-16:1, 2-18:1, 3-16:0), lipid particle | triglyceride (1-16:1, 2-18:1, 3-16:0) + H2O → H+ + palmitate + diglyceride (1-16:1, 2-18:1) | lipid particle | 3.1.1.-, 3.1.1.3 | A0A3F2Y7W8_DEKBR or A0A3F2Y911_DEKBR | -
r_2411: diacylglycerol acyltransferase (1-16:1, 2-18:1, 3-16:1), lipid particle | palmitoleoyl-CoA(4-) + diglyceride (1-16:1, 2-18:1) → CoA + triglyceride (1-16:1, 2-18:1, 3-16:1) | lipid particle | 2.3.1.20, 2.3.1.22 | Dekkera_bruxellensis@Seq_2754 | -
r_3285: TAG lipase (1-16:1, 2-18:1, 3-16:1), lipid particle | triglyceride (1-16:1, 2-18:1, 3-16:1) + H2O → H+ + palmitoleate + diglyceride (1-16:1, 2-18:1) | lipid particle | 3.1.1.-, 3.1.1.3 | A0A3F2Y7W8_DEKBR or A0A3F2Y911_DEKBR | -
r_2419: diacylglycerol acyltransferase (1-16:1, 2-18:1, 3-18:0), lipid particle | stearoyl-CoA + diglyceride (1-16:1, 2-18:1) → CoA + triglyceride (1-16:1, 2-18:1, 3-18:0) | lipid particle | 2.3.1.20, 2.3.1.22 | Dekkera_bruxellensis@Seq_2754 | -
r_3286: TAG lipase (1-16:1, 2-18:1, 3-18:0), lipid particle | triglyceride (1-16:1, 2-18:1, 3-18:0) + H2O → H+ + stearate + diglyceride (1-16:1, 2-18:1) | lipid particle | 3.1.1.-, 3.1.1.3 | A0A3F2Y7W8_DEKBR or A0A3F2Y911_DEKBR | -
r_2427: diacylglycerol acyltransferase (1-16:1, 2-18:1, 3-18:1), lipid particle | oleoyl-CoA + diglyceride (1-16:1, 2-18:1) → CoA + triglyceride (1-16:1, 2-18:1, 3-18:1) | lipid particle | 2.3.1.20, 2.3.1.22 | Dekkera_bruxellensis@Seq_2754 | -
r_3287: TAG lipase (1-16:1, 2-18:1, 3-18:1), lipid particle | triglyceride (1-16:1, 2-18:1, 3-18:1) + H2O → H+ + oleate + diglyceride (1-16:1, 2-18:1) | lipid particle | 3.1.1.-, 3.1.1.3 | A0A3F2Y7W8_DEKBR or A0A3F2Y911_DEKBR | -
r_3301: DAG lipase (1-16:1, 2-18:1), lipid particle | diglyceride (1-16:1, 2-18:1) + H2O → H+ + oleate + 1-monoglyceride (16:1) | lipid particle | 3.1.1.3 | A0A3F2Y911_DEKBR | -
r_2404: diacylglycerol acyltransferase (1-18:0, 2-16:1, 3-16:0), lipid particle | palmitoyl-CoA + diglyceride (1-18:0, 2-16:1) → CoA + triglyceride (1-18:0, 2-16:1, 3-16:0) | lipid particle | 2.3.1.20, 2.3.1.22 | Dekkera_bruxellensis@Seq_2754 | -
r_3272: TAG lipase (1-18:0, 2-16:1, 3-16:0), lipid particle | triglyceride (1-18:0, 2-16:1, 3-16:0) + H2O → H+ + palmitate + diglyceride (1-18:0, 2-16:1) | lipid particle | 3.1.1.-, 3.1.1.3 | A0A3F2Y7W8_DEKBR or A0A3F2Y911_DEKBR | -
r_2412: diacylglycerol acyltransferase (1-18:0, 2-16:1, 3-16:1), lipid particle | palmitoleoyl-CoA(4-) + diglyceride (1-18:0, 2-16:1) → CoA + triglyceride (1-18:0, 2-16:1, 3-16:1) | lipid particle | 2.3.1.20, 2.3.1.22 | Dekkera_bruxellensis@Seq_2754 | -
r_3273: TAG lipase (1-18:0, 2-16:1, 3-16:1), lipid particle | triglyceride (1-18:0, 2-16:1, 3-16:1) + H2O → H+ + palmitoleate + diglyceride (1-18:0, 2-16:1) | lipid particle | 3.1.1.-, 3.1.1.3 | A0A3F2Y7W8_DEKBR or A0A3F2Y911_DEKBR | -
r_2420: diacylglycerol acyltransferase (1-18:0, 2-16:1, 3-18:0), lipid particle | stearoyl-CoA + diglyceride (1-18:0, 2-16:1) → CoA + triglyceride (1-18:0, 2-16:1, 3-18:0) | lipid particle | 2.3.1.20, 2.3.1.22 | Dekkera_bruxellensis@Seq_2754 | -
r_3274: TAG lipase (1-18:0, 2-16:1, 3-18:0), lipid particle | triglyceride (1-18:0, 2-16:1, 3-18:0) + H2O → H+ + stearate + diglyceride (1-18:0, 2-16:1) | lipid particle | 3.1.1.-, 3.1.1.3 | A0A3F2Y7W8_DEKBR or A0A3F2Y911_DEKBR | -
r_2428: diacylglycerol acyltransferase (1-18:0, 2-16:1, 3-18:1), lipid particle | oleoyl-CoA + diglyceride (1-18:0, 2-16:1) → CoA + triglyceride (1-18:0, 2-16:1, 3-18:1) | lipid particle | 2.3.1.20, 2.3.1.22 | Dekkera_bruxellensis@Seq_2754 | -
r_3275: TAG lipase (1-18:0, 2-16:1, 3-18:1), lipid particle | triglyceride (1-18:0, 2-16:1, 3-18:1) + H2O → H+ + oleate + diglyceride (1-18:0, 2-16:1) | lipid particle | 3.1.1.-, 3.1.1.3 | A0A3F2Y7W8_DEKBR or A0A3F2Y911_DEKBR | -
r_3298: DAG lipase (1-18:0, 2-16:1), lipid particle | diglyceride (1-18:0, 2-16:1) + H2O → H+ + palmitoleate + 1-monoglyceride (18:0) | lipid particle | 3.1.1.3 | A0A3F2Y911_DEKBR | -
r_3310: MAG lipase (1-18:0), lipid particle | H2O + 1-monoglyceride (18:0) → H+ + stearate + glycerol | lipid particle | 3.1.1.23 | A0A3F2Y4L5_DEKBR | -
r_2405: diacylglycerol acyltransferase (1-18:0, 2-18:1, 3-16:0), lipid particle | palmitoyl-CoA + diglyceride (1-18:0, 2-18:1) → CoA + triglyceride (1-18:0, 2-18:1, 3-16:0) | lipid particle | 2.3.1.20, 2.3.1.22 | Dekkera_bruxellensis@Seq_2754 | -
r_3288: TAG lipase (1-18:0, 2-18:1, 3-16:0), lipid particle | triglyceride (1-18:0, 2-18:1, 3-16:0) + H2O → H+ + palmitate + diglyceride (1-18:0, 2-18:1) | lipid particle | 3.1.1.-, 3.1.1.3 | A0A3F2Y7W8_DEKBR or A0A3F2Y911_DEKBR | -
r_2413: diacylglycerol acyltransferase (1-18:0, 2-18:1, 3-16:1), lipid particle | palmitoleoyl-CoA(4-) + diglyceride (1-18:0, 2-18:1) → CoA + triglyceride (1-18:0, 2-18:1, 3-16:1) | lipid particle | 2.3.1.20, 2.3.1.22 | Dekkera_bruxellensis@Seq_2754 | -
r_3289: TAG lipase (1-18:0, 2-18:1, 3-16:1), lipid particle | triglyceride (1-18:0, 2-18:1, 3-16:1) + H2O → H+ + palmitoleate + diglyceride (1-18:0, 2-18:1) | lipid particle | 3.1.1.-, 3.1.1.3 | A0A3F2Y7W8_DEKBR or A0A3F2Y911_DEKBR | -
r_2421: diacylglycerol acyltransferase (1-18:0, 2-18:1, 3-18:0), lipid particle | stearoyl-CoA + diglyceride (1-18:0, 2-18:1) → CoA + triglyceride (1-18:0, 2-18:1, 3-18:0) | lipid particle | 2.3.1.20, 2.3.1.22 | Dekkera_bruxellensis@Seq_2754 | -
r_3290: TAG lipase (1-18:0, 2-18:1, 3-18:0), lipid particle | triglyceride (1-18:0, 2-18:1, 3-18:0) + H2O → H+ + stearate + diglyceride (1-18:0, 2-18:1) | lipid particle | 3.1.1.-, 3.1.1.3 | A0A3F2Y7W8_DEKBR or A0A3F2Y911_DEKBR | -
r_2429: diacylglycerol acyltransferase (1-18:0, 2-18:1, 3-18:1), lipid particle | oleoyl-CoA + diglyceride (1-18:0, 2-18:1) → CoA + triglyceride (1-18:0, 2-18:1, 3-18:1) | lipid particle | 2.3.1.20, 2.3.1.22 | Dekkera_bruxellensis@Seq_2754 | -
r_3291: TAG lipase (1-18:0, 2-18:1, 3-18:1), lipid particle | triglyceride (1-18:0, 2-18:1, 3-18:1) + H2O → H+ + oleate + diglyceride (1-18:0, 2-18:1) | lipid particle | 3.1.1.-, 3.1.1.3 | A0A3F2Y7W8_DEKBR or A0A3F2Y911_DEKBR | -
r_3302: DAG lipase (1-18:0, 2-18:1), lipid particle | diglyceride (1-18:0, 2-18:1) + H2O → H+ + oleate + 1-monoglyceride (18:0) | lipid particle | 3.1.1.3 | A0A3F2Y911_DEKBR | -
r_2406: diacylglycerol acyltransferase (1-18:1, 2-16:1, 3-16:0), lipid particle | palmitoyl-CoA + diglyceride (1-18:1, 2-16:1) → CoA + triglyceride (1-18:1, 2-16:1, 3-16:0) | lipid particle | 2.3.1.20, 2.3.1.22 | Dekkera_bruxellensis@Seq_2754 | -
r_3276: TAG lipase (1-18:1, 2-16:1, 3-16:0), lipid particle | triglyceride (1-18:1, 2-16:1, 3-16:0) + H2O → H+ + palmitate + diglyceride (1-18:1, 2-16:1) | lipid particle | 3.1.1.-, 3.1.1.3 | A0A3F2Y7W8_DEKBR or A0A3F2Y911_DEKBR | -
r_2414: diacylglycerol acyltransferase (1-18:1, 2-16:1, 3-16:1), lipid particle | palmitoleoyl-CoA(4-) + diglyceride (1-18:1, 2-16:1) → CoA + triglyceride (1-18:1, 2-16:1, 3-16:1) | lipid particle | 2.3.1.20, 2.3.1.22 | Dekkera_bruxellensis@Seq_2754 | -
r_3277: TAG lipase (1-18:1, 2-16:1, 3-16:1), lipid particle | triglyceride (1-18:1, 2-16:1, 3-16:1) + H2O → H+ + palmitoleate + diglyceride (1-18:1, 2-16:1) | lipid particle | 3.1.1.-, 3.1.1.3 | A0A3F2Y7W8_DEKBR or A0A3F2Y911_DEKBR | -
r_2422: diacylglycerol acyltransferase (1-18:1, 2-16:1, 3-18:0), lipid particle | stearoyl-CoA + diglyceride (1-18:1, 2-16:1) → CoA + triglyceride (1-18:1, 2-16:1, 3-18:0) | lipid particle | 2.3.1.20, 2.3.1.22 | Dekkera_bruxellensis@Seq_2754 | -
r_3278: TAG lipase (1-18:1, 2-16:1, 3-18:0), lipid particle | triglyceride (1-18:1, 2-16:1, 3-18:0) + H2O → H+ + stearate + diglyceride (1-18:1, 2-16:1) | lipid particle | 3.1.1.-, 3.1.1.3 | A0A3F2Y7W8_DEKBR or A0A3F2Y911_DEKBR | -
r_2430: diacylglycerol acyltransferase (1-18:1, 2-16:1, 3-18:1), lipid particle | oleoyl-CoA + diglyceride (1-18:1, 2-16:1) → CoA + triglyceride (1-18:1, 2-16:1, 3-18:1) | lipid particle | 2.3.1.20, 2.3.1.22 | Dekkera_bruxellensis@Seq_2754 | -
r_3279: TAG lipase (1-18:1, 2-16:1, 3-18:1), lipid particle | triglyceride (1-18:1, 2-16:1, 3-18:1) + H2O → H+ + oleate + diglyceride (1-18:1, 2-16:1) | lipid particle | 3.1.1.-, 3.1.1.3 | A0A3F2Y7W8_DEKBR or A0A3F2Y911_DEKBR | -
r_3299: DAG lipase (1-18:1, 2-16:1), lipid particle | diglyceride (1-18:1, 2-16:1) + H2O → H+ + palmitoleate + 1-monoglyceride (18:1) | lipid particle | 3.1.1.3 | A0A3F2Y911_DEKBR | -
r_3311: MAG lipase (1-18:1), lipid particle | H2O + 1-monoglyceride (18:1) → H+ + oleate + glycerol | lipid particle | 3.1.1.23 | A0A3F2Y4L5_DEKBR | -
r_2407: diacylglycerol acyltransferase (1-18:1, 2-18:1, 3-16:0), lipid particle | palmitoyl-CoA + diglyceride (1-18:1, 2-18:1) → CoA + triglyceride (1-18:1, 2-18:1, 3-16:0) | lipid particle | 2.3.1.20, 2.3.1.22 | Dekkera_bruxellensis@Seq_2754 | -
r_3292: TAG lipase (1-18:1, 2-18:1, 3-16:0), lipid particle | triglyceride (1-18:1, 2-18:1, 3-16:0) + H2O → H+ + palmitate + diglyceride (1-18:1, 2-18:1) | lipid particle | 3.1.1.-, 3.1.1.3 | A0A3F2Y7W8_DEKBR or A0A3F2Y911_DEKBR | -
r_2415: diacylglycerol acyltransferase (1-18:1, 2-18:1, 3-16:1), lipid particle | palmitoleoyl-CoA(4-) + diglyceride (1-18:1, 2-18:1) → CoA + triglyceride (1-18:1, 2-18:1, 3-16:1) | lipid particle | 2.3.1.20, 2.3.1.22 | Dekkera_bruxellensis@Seq_2754 | -
r_3293: TAG lipase (1-18:1, 2-18:1, 3-16:1), lipid particle | triglyceride (1-18:1, 2-18:1, 3-16:1) + H2O → H+ + palmitoleate + diglyceride (1-18:1, 2-18:1) | lipid particle | 3.1.1.-, 3.1.1.3 | A0A3F2Y7W8_DEKBR or A0A3F2Y911_DEKBR | -
r_2423: diacylglycerol acyltransferase (1-18:1, 2-18:1, 3-18:0), lipid particle | stearoyl-CoA + diglyceride (1-18:1, 2-18:1) → CoA + triglyceride (1-18:1, 2-18:1, 3-18:0) | lipid particle | 2.3.1.20, 2.3.1.22 | Dekkera_bruxellensis@Seq_2754 | -
r_3294: TAG lipase (1-18:1, 2-18:1, 3-18:0), lipid particle | triglyceride (1-18:1, 2-18:1, 3-18:0) + H2O → H+ + stearate + diglyceride (1-18:1, 2-18:1) | lipid particle | 3.1.1.-, 3.1.1.3 | A0A3F2Y7W8_DEKBR or A0A3F2Y911_DEKBR | -
r_2431: diacylglycerol acyltransferase (1-18:1, 2-18:1, 3-18:1), lipid particle | oleoyl-CoA + diglyceride (1-18:1, 2-18:1) → CoA + triglyceride (1-18:1, 2-18:1, 3-18:1) | lipid particle | 2.3.1.20, 2.3.1.22 | Dekkera_bruxellensis@Seq_2754 | -
r_3295: TAG lipase (1-18:1, 2-18:1, 3-18:1), lipid particle | triglyceride (1-18:1, 2-18:1, 3-18:1) + H2O → H+ + oleate + diglyceride (1-18:1, 2-18:1) | lipid particle | 3.1.1.-, 3.1.1.3 | A0A3F2Y7W8_DEKBR or A0A3F2Y911_DEKBR | -
r_3303: DAG lipase (1-18:1, 2-18:1), lipid particle | diglyceride (1-18:1, 2-18:1) + H2O → H+ + oleate + 1-monoglyceride (18:1) | lipid particle | 3.1.1.3 | A0A3F2Y911_DEKBR | -